EMBL GEMs Marinobacterium litorale DSM 23545: PHAs Metabolism
Organism: Marinobacterium litorale DSM 23545
24 reactions and 2 genes.
The model file names no subsystems; reactions are grouped by the subsystem or pathway that their identifiers have in BiGG, VMH, KEGG or MetaCyc, so a group may be only a fragment of its pathway.

- (R)-3-Hydroxydecanoyl-[acyl-carrier protein] + CoA <=> Acyl carrier protein + (R)-Hydroxydecanoyl-CoA in the cytosol. 3 Hydroxyacyl ACPCoA Transacylase, no gene assigned.
- (R)-3-Hydroxydodecanoyl-[acyl-carrier protein] + CoA <=> Acyl carrier protein + (R)-3-Hydroxydodecanoyl-CoA in the cytosol. 3 Hydroxyacyl ACPCoA Transacylase, no gene assigned.
- (R)-3-Hydroxytetradecanoyl-[acyl-carrier protein] + CoA <=> Acyl carrier protein + (R)-3-hydroxytetradecanoyl-coa in the cytosol. 3 Hydroxyacyl ACPCoA Transacylase, no gene assigned.
- (R)-3-Hydroxyhexanoyl-[acyl-carrier protein] + CoA <=> Acyl carrier protein + (R)-Hydroxyhexanoyl-CoA in the cytosol. 3 Hydroxyacyl ACPCoA Transacylase, no gene assigned.
- (R)-3-Hydroxyoctanoyl-[acyl-carrier protein] + CoA <=> Acyl carrier protein + (R)-Hydroxyoctanoyl-CoA in the cytosol. 3 Hydroxyacyl ACPCoA Transacylase, no gene assigned.
- (R)-Hydroxyoctanoyl-CoA + Medium-chain length Polyhydroxyalkanoate growing. => CoA + C8:0-Medium-chain length Polyhydroxyalkanoate. in the cytosol. PHAPC80, encoded by WP_084403986.1.
- CoA + C8:0-Medium-chain length Polyhydroxyalkanoate. => (R)-Hydroxyoctanoyl-CoA + Medium-chain length Polyhydroxyalkanoate growing. in the cytosol. DPHAPC80, no gene assigned.
- 3-Oxooctanoyl-CoA + H+ + NADPH <=> NADP+ + (R)-Hydroxyoctanoyl-CoA in the cytosol. 3R  3 Hydroxyacyl CoANADP oxidoreductase (EC 1.1.1.36), encoded by WP_027854375.1.
- (R)-Hydroxydecanoyl-CoA + Medium-chain length Polyhydroxyalkanoate growing. => CoA + C10:0-Medium-chain length Polyhydroxyalkanoate. in the cytosol. PHAPC100, encoded by WP_084403986.1.
- CoA + C10:0-Medium-chain length Polyhydroxyalkanoate. => (R)-Hydroxydecanoyl-CoA + Medium-chain length Polyhydroxyalkanoate growing. in the cytosol. DPHAPC100, no gene assigned.
- 3-Oxodecanoyl-CoA + H+ + NADPH <=> NADP+ + (R)-Hydroxydecanoyl-CoA in the cytosol. 3R  3 Hydroxyacyl CoANADP oxidoreductase (EC 1.1.1.36), encoded by WP_027854375.1.
- (R)-3-Hydroxydodecanoyl-CoA + Medium-chain length Polyhydroxyalkanoate growing. => CoA + C12:0-Medium-chain length Polyhydroxyalkanoate. in the cytosol. PHAPC120, encoded by WP_084403986.1.
- CoA + C12:0-Medium-chain length Polyhydroxyalkanoate. => (R)-3-Hydroxydodecanoyl-CoA + Medium-chain length Polyhydroxyalkanoate growing. in the cytosol. DPHAPC120, no gene assigned.
- 3-Oxododecanoyl-CoA + H+ + NADPH <=> NADP+ + (R)-3-Hydroxydodecanoyl-CoA in the cytosol. R  Hydroxyacyl CoANADP oxidoreductase, encoded by WP_027854375.1.
- (R)-Hydroxydodecanoyl-5-en-CoA + Medium-chain length Polyhydroxyalkanoate growing. => CoA + C12:1-Medium-chain length Polyhydroxyalkanoate. in the cytosol. PHAPC121, encoded by WP_084403986.1.
- CoA + C12:1-Medium-chain length Polyhydroxyalkanoate. => (R)-Hydroxydodecanoyl-5-en-CoA + Medium-chain length Polyhydroxyalkanoate growing. in the cytosol. DPHAPC121, no gene assigned.
- (R)-3-hydroxytetradecanoyl-coa + Medium-chain length Polyhydroxyalkanoate growing. => CoA + C14:0-Medium-chain length Polyhydroxyalkanoate. in the cytosol. PHAPC140, encoded by WP_084403986.1.
- CoA + C14:0-Medium-chain length Polyhydroxyalkanoate. => (R)-3-hydroxytetradecanoyl-coa + Medium-chain length Polyhydroxyalkanoate growing. in the cytosol. DPHAPC140, no gene assigned.
- 3-Oxotetradecanoyl-CoA + H+ + NADPH <=> NADP+ + (R)-3-hydroxytetradecanoyl-coa in the cytosol. 3R  3 Hydroxyacyl CoANADP oxidoreductase (EC 1.1.1.36), encoded by WP_027854375.1.
- (R)-3-hydroxy-cis-myristol-7-eoyl-CoA + Medium-chain length Polyhydroxyalkanoate growing. => CoA + C14:1-Medium-chain length Polyhydroxyalkanoate. in the cytosol. PHAPC141, encoded by WP_084403986.1.
- CoA + C14:1-Medium-chain length Polyhydroxyalkanoate. => (R)-3-hydroxy-cis-myristol-7-eoyl-CoA + Medium-chain length Polyhydroxyalkanoate growing. in the cytosol. DPHAPC141, no gene assigned.
- (R)-Hydroxyhexanoyl-CoA + Medium-chain length Polyhydroxyalkanoate growing. => CoA + C6:0-Medium-chain length Polyhydroxyalkanoate in the cytosol. PHAPC60, encoded by WP_084403986.1.
- CoA + C6:0-Medium-chain length Polyhydroxyalkanoate => (R)-Hydroxyhexanoyl-CoA + Medium-chain length Polyhydroxyalkanoate growing. in the cytosol. DPHAPC60, no gene assigned.
- 3-Oxohexanoyl-CoA + H+ + NADPH <=> NADP+ + (R)-Hydroxyhexanoyl-CoA in the cytosol. 3R  3 Hydroxyacyl CoANADP oxidoreductase (EC 1.1.1.36), encoded by WP_027854375.1.